Cell wall organisation > cellulose > cellulose synthase complex (CSC) > CSC trafficking > regulatory protein (PATROL1)
Oropetium thomaeum, MapMan bin assignment (PLAZA 5.0)

Identifier: 21.1.1.3.2
Parent bin: Cell wall organisation > cellulose > cellulose synthase complex (CSC) > CSC trafficking

Genes assigned to this bin (1):
- Ot_Chr2_g06668
